Organism: Methylobacterium oryzihabitans. Proteins placed by automatic annotation (unreviewed entries).

Sub-pathway: UDP-N-acetyl-alpha-D-glucosamine from N-acetyl-alpha-D-glucosamine 1-phosphate
Step 1 of 1: UDP-N-acetylglucosamine diphosphorylase (EC 2.7.7.23); glucosamine-1-phosphate N-acetyltransferase (EC 2.3.1.157). Genes: glmU (EOE48_16070, A0A437P2X9)
  N-acetyl-alpha-D-glucosamine 1-phosphate + UTP + H(+) = UDP-N-acetyl-alpha-D-glucosamine + diphosphate [RHEA:13509]
  alpha-D-glucosamine 1-phosphate + acetyl-CoA = N-acetyl-alpha-D-glucosamine 1-phosphate + CoA + H(+) [RHEA:13725]

Pathway: UDP-N-acetyl-alpha-D-glucosamine biosynthesis (nucleotide-sugar biosynthesis) in Methylobacterium oryzihabitans.
